# Lentzea sp. JNUCC 0626

Carbohydrate-active enzymes of this genome, by CAZy family (locus or protein name [GenBank protein]).
Taxonomy ID: 3367513
Lineage: cellular organisms; Bacteria; Bacillati; Actinomycetota; Actinomycetes; Pseudonocardiales; Pseudonocardiaceae; Lentzea; unclassified Lentzea
Glycoside Hydrolases (GH) in 222 proteins; GlycosylTransferases (GT) in 89 proteins; Polysaccharide Lyases (PL) in 15 proteins; Carbohydrate Esterases (CE) in 12 proteins; Auxiliary Activitys (AA) in 5 proteins; Carbohydrate-Binding Modules (CBM) in 121 proteins

GH1
  JNUCC0626_33230 [XIJ11490.1]
  JNUCC0626_05520 [XIJ15584.1]
  JNUCC0626_00920 [XIJ14703.1]
  JNUCC0626_11310 [XIJ16689.1]
  JNUCC0626_43735 [XIJ13455.1]
  JNUCC0626_03915 [XIJ15279.1]
GH2
  JNUCC0626_05570 [XIJ15593.1]
  JNUCC0626_05010 [XIJ15487.1]
  JNUCC0626_08210 [XIJ16097.1]
  JNUCC0626_35000 [XIJ11816.1]
  JNUCC0626_46665 [XIJ14008.1]
GH2+CBM42+CBM42
  JNUCC0626_05600 [XIJ15599.1]
  JNUCC0626_02695 [XIJ15050.1]
GH2+CBM51
  JNUCC0626_17535 [XIJ17879.1]
GH3
  JNUCC0626_12060 [XIJ16833.1]
  JNUCC0626_30680 [XIJ11011.1]
  JNUCC0626_03380 [XIJ15179.1]
  JNUCC0626_14715 [XIJ17340.1]
  JNUCC0626_11030 [XIJ16637.1]
  JNUCC0626_19395 [XIJ18231.1]
  JNUCC0626_03655 [XIJ15233.1]
  JNUCC0626_24320 [XIJ09824.1]
  JNUCC0626_12590 [XIJ16936.1]
  JNUCC0626_31445 [XIJ19256.1]
  JNUCC0626_06325 [XIJ15743.1]
GH4
  JNUCC0626_30820 [XIJ11039.1]
  JNUCC0626_11660 [XIJ16757.1]
  JNUCC0626_10290 [XIJ16496.1]
  JNUCC0626_22205 [XIJ18776.1]
GH5
  JNUCC0626_24820 [XIJ09917.1]
  JNUCC0626_21715 [XIJ18683.1]
  JNUCC0626_19745 [XIJ18299.1]
  JNUCC0626_17325 [XIJ17842.1]
GH5+CBM2
  JNUCC0626_09730 [XIJ16388.1]
GH6
  JNUCC0626_11285 [XIJ16685.1]
GH6+CBM2
  JNUCC0626_03860 [XIJ15269.1]
GH8
  JNUCC0626_05215 [XIJ15524.1]
GH9
  JNUCC0626_41220 [XIJ12989.1]
GH9+CBM3+CBM3
  JNUCC0626_03940 [XIJ15284.1]
GH10
  JNUCC0626_03680 [XIJ15238.1]
GH10+CBM2
  JNUCC0626_03855 [XIJ15268.1]
  JNUCC0626_05925 [XIJ15663.1]
GH12+CBM13
  JNUCC0626_05615 [XIJ15602.1]
GH13
  JNUCC0626_11595 [XIJ16744.1]
  JNUCC0626_16820 [XIJ19149.1]
  JNUCC0626_26390 [XIJ10206.1]
  JNUCC0626_00715 (TreY) [XIJ14663.1]
  JNUCC0626_06665 (TreS) [XIJ15808.1]
  JNUCC0626_16240 [XIJ17636.1]
  JNUCC0626_25020 [XIJ09954.1]
  JNUCC0626_10670 [XIJ16568.1]
  JNUCC0626_40955 (TreS) [XIJ12936.1]
  JNUCC0626_40960 [XIJ12937.1]
GH13+CBM41+CBM41+CBM48+GH13
  JNUCC0626_24530 (PulA) [XIJ09863.1]
GH15
  JNUCC0626_30895 (OtsB) [XIJ11052.1]
  JNUCC0626_34995 [XIJ11815.1]
GH16
  JNUCC0626_15100 [XIJ17415.1]
  JNUCC0626_47940 [XIJ14246.1]
GH16+CBM13
  JNUCC0626_01415 [XIJ14798.1]
GH16+CBM6
  JNUCC0626_25305 [XIJ10008.1]
GH18
  JNUCC0626_46670 [XIJ14009.1]
  JNUCC0626_27945 [XIJ10495.1]
  JNUCC0626_34650 [XIJ11751.1]
  JNUCC0626_15915 [XIJ19145.1]
  JNUCC0626_38025 [XIJ12384.1]
GH18+CBM12
  JNUCC0626_44140 [XIJ13531.1]
GH18+CBM13
  JNUCC0626_16025 [XIJ17595.1]
GH18+CBM5
  JNUCC0626_15235 [XIJ17442.1]
GH19
  JNUCC0626_13185 [XIJ17047.1]
  JNUCC0626_06050 [XIJ15688.1]
  JNUCC0626_47170 [XIJ14107.1]
  JNUCC0626_19290 [XIJ18211.1]
GH20
  JNUCC0626_30460 (fragment) [XIJ10970.1]
  JNUCC0626_09540 (fragment) [XIJ16350.1]
  JNUCC0626_04575 [XIJ15402.1]
  JNUCC0626_10915 [XIJ16614.1]
  JNUCC0626_25230 [XIJ09993.1]
GH20+CBM5
  JNUCC0626_26560 [XIJ10240.1]
GH25
  JNUCC0626_34965 [XIJ11809.1]
GH25+CBM50+CBM50+CBM50
  JNUCC0626_20105 [XIJ18371.1]
GH26
  JNUCC0626_11720 [XIJ16769.1]
GH27
  JNUCC0626_14535 [XIJ17304.1]
  JNUCC0626_15025 [XIJ17400.1]
GH27+CBM35
  JNUCC0626_14640 [XIJ17325.1]
GH27+CBM51
  JNUCC0626_00755 [XIJ14671.1]
  JNUCC0626_26085 [XIJ10153.1]
  JNUCC0626_25955 [XIJ10130.1]
GH28
  JNUCC0626_00825 [XIJ14685.1]
  JNUCC0626_46405 (fragment) [XIJ13958.1]
  JNUCC0626_46410 (fragment) [XIJ13959.1]
  JNUCC0626_00830 [XIJ14686.1]
  JNUCC0626_38845 [XIJ12537.1]
GH29+CBM32+CBM35+CBM35
  JNUCC0626_17075 [XIJ17794.1]
GH30+CBM13
  JNUCC0626_03755 [XIJ15251.1]
  JNUCC0626_14570 [XIJ17311.1]
GH30+CBM32
  JNUCC0626_14565 [XIJ17310.1]
GH31
  JNUCC0626_00820 [XIJ14684.1]
GH32+CBM66+CBM66
  JNUCC0626_01920 [XIJ14897.1]
GH35
  JNUCC0626_13625 [XIJ17133.1]
GH36
  JNUCC0626_44920 [XIJ13678.1]
  JNUCC0626_15035 [XIJ17402.1]
GH38
  JNUCC0626_24825 [XIJ09918.1]
  JNUCC0626_34120 [XIJ11654.1]
GH39+CBM35+CBM35
  JNUCC0626_07960 [XIJ16051.1]
GH42
  JNUCC0626_29530 [XIJ10794.1]
  JNUCC0626_47600 (fragment) [XIJ14184.1]
GH43
  JNUCC0626_06995 [XIJ15868.1]
  JNUCC0626_03875 [XIJ15272.1]
  JNUCC0626_47695 [XIJ14199.1]
GH43+CBM42
  JNUCC0626_03720 [XIJ15246.1]
GH43+CBM66
  JNUCC0626_14470 [XIJ17291.1]
GH43+CBM91
  JNUCC0626_03685 [XIJ15239.1]
  JNUCC0626_11725 [XIJ16770.1]
GH43+CBMnc
  JNUCC0626_07050 [XIJ15877.1]
GH46
  JNUCC0626_26030 [XIJ10144.1]
  JNUCC0626_26025 [XIJ10143.1]
GH48
  JNUCC0626_03820 [XIJ19065.1]
GH51
  JNUCC0626_03715 [XIJ15245.1]
GH57
  JNUCC0626_41075 [XIJ12960.1]
GH64
  JNUCC0626_02045 [XIJ14922.1]
  JNUCC0626_13945 [XIJ17197.1]
GH64+CBM13
  JNUCC0626_39920 [XIJ12747.1]
GH65
  JNUCC0626_02080 [XIJ14929.1]
GH75
  JNUCC0626_49420 [XIJ14513.1]
GH76
  JNUCC0626_34595 (fragment) [XIJ11743.1]
  JNUCC0626_10385 [XIJ16513.1]
GH77
  JNUCC0626_00700 [XIJ14660.1]
GH78
  JNUCC0626_14525 [XIJ17302.1]
GH84
  JNUCC0626_06040 [XIJ15686.1]
GH85
  JNUCC0626_00985 [XIJ14716.1]
GH88
  JNUCC0626_01575 [XIJ14830.1]
GH92
  JNUCC0626_04110 [XIJ15316.1]
  JNUCC0626_00570 [XIJ14635.1]
  JNUCC0626_41045 [XIJ12954.1]
  JNUCC0626_19275 [XIJ19167.1]
  JNUCC0626_12600 [XIJ16938.1]
  JNUCC0626_40835 [XIJ12913.1]
  JNUCC0626_48265 [XIJ14306.1]
GH92+CBM32
  JNUCC0626_06915 [XIJ15853.1]
GH93
  JNUCC0626_41645 [XIJ13068.1]
GH93+CBM13+CBM13
  JNUCC0626_05610 [XIJ15601.1]
GH94
  JNUCC0626_09815 [XIJ16405.1]
GH95
  JNUCC0626_14540 [XIJ17305.1]
  JNUCC0626_00750 [XIJ14670.1]
  JNUCC0626_39160 [XIJ19325.1]
  JNUCC0626_14625 [XIJ17322.1]
  JNUCC0626_18665 [XIJ18096.1]
GH97+CBM51
  JNUCC0626_16890 [XIJ17758.1]
  JNUCC0626_18810 [XIJ18120.1]
  JNUCC0626_26110 [XIJ10157.1]
GH105
  JNUCC0626_28630 [XIJ10623.1]
GH114
  JNUCC0626_31285 [XIJ11127.1]
  JNUCC0626_09875 [XIJ16416.1]
  JNUCC0626_11695 [XIJ16764.1]
GH121
  JNUCC0626_07000 [XIJ15869.1]
GH127
  JNUCC0626_06965 [XIJ15863.1]
GH128
  JNUCC0626_00200 [XIJ14572.1]
  JNUCC0626_10115 [XIJ16462.1]
GH130
  JNUCC0626_13050 [XIJ17023.1]
GH136
  JNUCC0626_14425 [XIJ17282.1]
GH140+CBM32+CBM32+CBM32
  JNUCC0626_14455 [XIJ17288.1]
GH142
  JNUCC0626_10100 [XIJ16459.1]
GH146
  JNUCC0626_06990 [XIJ15867.1]
  JNUCC0626_48360 [XIJ14322.1]
GH154
  JNUCC0626_19645 [XIJ18279.1]
GH171
  JNUCC0626_31450 [XIJ11158.1]
GH184
  JNUCC0626_25030 [XIJ09956.1]
  JNUCC0626_41225 [XIJ12990.1]
  JNUCC0626_27620 [XIJ10435.1]
GH195
  JNUCC0626_12605 [XIJ16939.1]
GHnc
  JNUCC0626_20065 [XIJ18363.1]
  JNUCC0626_01495 [XIJ14814.1]
  JNUCC0626_34850 [XIJ11787.1]
  JNUCC0626_49895 [XIJ19594.1]
  JNUCC0626_48125 [XIJ14280.1]
  JNUCC0626_34145 [XIJ11659.1]
  JNUCC0626_29145 [XIJ10722.1]
  JNUCC0626_36485 [XIJ12093.1]
  JNUCC0626_29375 [XIJ10764.1]
  JNUCC0626_29240 [XIJ10741.1]
  JNUCC0626_13840 [XIJ17176.1]
  JNUCC0626_33690 [XIJ11573.1]
GHnc+CBM50
  JNUCC0626_30260 [XIJ10932.1]
  JNUCC0626_06645 [XIJ15804.1]
GT1
  JNUCC0626_10105 [XIJ16460.1]
  JNUCC0626_03185 [XIJ15141.1]
  JNUCC0626_39840 [XIJ12731.1]
  JNUCC0626_27220 [XIJ10364.1]
  JNUCC0626_08095 [XIJ16074.1]
  JNUCC0626_19505 (fragment) [XIJ18252.1]
  JNUCC0626_39935 [XIJ12750.1]
  JNUCC0626_08340 (fragment) [XIJ16122.1]
  JNUCC0626_07355 (fragment) [XIJ15934.1]
  JNUCC0626_19060 [XIJ18169.1]
  JNUCC0626_44375 [XIJ13574.1]
  JNUCC0626_42560 [XIJ13236.1]
  JNUCC0626_39725 [XIJ12708.1]
  JNUCC0626_47795 [XIJ14219.1]
  JNUCC0626_14730 [XIJ17343.1]
  JNUCC0626_39730 [XIJ12709.1]
  JNUCC0626_08335 [XIJ16121.1]
  JNUCC0626_14760 [XIJ17349.1]
  JNUCC0626_06815 (fragment) [XIJ15833.1]
  JNUCC0626_19715 [XIJ18293.1]
GT2
  JNUCC0626_27210 [XIJ10362.1]
  JNUCC0626_38465 [XIJ12469.1]
  JNUCC0626_20750 [XIJ18498.1]
  JNUCC0626_38530 [XIJ12481.1]
  JNUCC0626_42900 [XIJ19353.1]
  JNUCC0626_02020 [XIJ14917.1]
  JNUCC0626_18905 [XIJ18139.1]
  JNUCC0626_38480 [XIJ12471.1]
  JNUCC0626_32560 [XIJ11364.1]
  JNUCC0626_16085 [XIJ17606.1]
  JNUCC0626_40770 [XIJ12900.1]
  JNUCC0626_07500 [XIJ15961.1]
  JNUCC0626_32590 [XIJ11370.1]
  JNUCC0626_39870 [XIJ12737.1]
  JNUCC0626_32570 [XIJ11366.1]
  JNUCC0626_38450 [XIJ12466.1]
  JNUCC0626_26275 [XIJ19212.1]
GT2+GT4
  JNUCC0626_18885 [XIJ18135.1]
GT4
  JNUCC0626_18880 [XIJ18134.1]
  JNUCC0626_07495 [XIJ15960.1]
  JNUCC0626_35790 (MshA) [XIJ11961.1]
  JNUCC0626_13040 [XIJ17021.1]
  JNUCC0626_00310 [XIJ14594.1]
  JNUCC0626_22805 [XIJ18887.1]
  JNUCC0626_38475 [XIJ19317.1]
  JNUCC0626_13010 [XIJ17015.1]
  JNUCC0626_01895 [XIJ14892.1]
  JNUCC0626_18915 [XIJ18141.1]
  JNUCC0626_38445 [XIJ12465.1]
  JNUCC0626_38470 [XIJ12470.1]
  JNUCC0626_36185 [XIJ12036.1]
  JNUCC0626_20730 [XIJ18494.1]
  JNUCC0626_28340 (GlgA) [XIJ10568.1]
  JNUCC0626_11110 [XIJ16653.1]
  JNUCC0626_26710 (fragment) [XIJ10267.1]
  JNUCC0626_32665 [XIJ11385.1]
  JNUCC0626_20705 [XIJ18489.1]
  JNUCC0626_41070 [XIJ12959.1]
  JNUCC0626_11115 [XIJ16654.1]
  JNUCC0626_20735 [XIJ18495.1]
  JNUCC0626_49150 [XIJ14463.1]
  JNUCC0626_36180 [XIJ12035.1]
GT4+GT2
  JNUCC0626_11705 [XIJ16766.1]
GT20
  JNUCC0626_30890 [XIJ19252.1]
GT25
  JNUCC0626_48705 (fragment) [XIJ14384.1]
GT28
  JNUCC0626_43085 (MurG) [XIJ13335.1]
GT35
  JNUCC0626_40970 (GlgP) [XIJ12939.1]
GT39
  JNUCC0626_29410 [XIJ10771.1]
GT51
  JNUCC0626_31640 [XIJ11194.1]
  JNUCC0626_00635 [XIJ14648.1]
  JNUCC0626_33860 [XIJ11606.1]
  JNUCC0626_14420 [XIJ17281.1]
GT53
  JNUCC0626_01905 [XIJ14894.1]
GT81
  JNUCC0626_28425 [XIJ10584.1]
GT87
  JNUCC0626_16655 [XIJ17716.1]
  JNUCC0626_20290 [XIJ19172.1]
  JNUCC0626_44655 [XIJ13629.1]
  JNUCC0626_16670 [XIJ17719.1]
  JNUCC0626_28635 [XIJ10624.1]
GT119
  JNUCC0626_43080 (FtsW) [XIJ13334.1]
  JNUCC0626_33285 [XIJ11500.1]
GTnc
  JNUCC0626_05195 [XIJ15520.1]
GTnc+GT4
  JNUCC0626_27510 [XIJ10415.1]
  JNUCC0626_33105 [XIJ11466.1]
PL1
  JNUCC0626_47585 [XIJ14181.1]
  JNUCC0626_03780 [XIJ15256.1]
  JNUCC0626_03805 [XIJ15261.1]
PL6
  JNUCC0626_24280 [XIJ09816.1]
PL11
  JNUCC0626_03565 [XIJ15216.1]
PL14
  JNUCC0626_10825 [XIJ16596.1]
  JNUCC0626_10835 [XIJ16598.1]
PL17
  JNUCC0626_10830 [XIJ16597.1]
PL31
  JNUCC0626_05210 (fragment) [XIJ15523.1]
  JNUCC0626_04385 [XIJ15365.1]
PLnc
  JNUCC0626_19280 (fragment) [XIJ18209.1]
  JNUCC0626_32005 [XIJ11259.1]
  JNUCC0626_35025 [XIJ11821.1]
CE1+CBM2
  JNUCC0626_03850 [XIJ15267.1]
CE3+CBM42
  JNUCC0626_05605 [XIJ15600.1]
CE3+GH5+CBM2
  JNUCC0626_03575 [XIJ15218.1]
CE4
  JNUCC0626_15585 [XIJ17512.1]
CE4+GT2
  JNUCC0626_23635 [XIJ09697.1]
CE7
  JNUCC0626_14620 [XIJ17321.1]
CE9
  JNUCC0626_34665 (NagA) [XIJ11753.1]
  JNUCC0626_06345 [XIJ15747.1]
  JNUCC0626_30695 (NagA) [XIJ11014.1]
CE14
  JNUCC0626_28875 (McA) [XIJ10669.1]
  JNUCC0626_28515 (MshB) [XIJ10601.1]
  JNUCC0626_19055 [XIJ18168.1]
AA10
  JNUCC0626_02175 [XIJ14948.1]
  JNUCC0626_19340 [XIJ19168.1]
AA10+CBM12
  JNUCC0626_04485 [XIJ15385.1]
  JNUCC0626_39620 [XIJ12687.1]
AA10+CBM2
  JNUCC0626_03825 [XIJ15262.1]
CBM2
  JNUCC0626_03525 [XIJ15208.1]
  JNUCC0626_03095 [XIJ15126.1]
  JNUCC0626_07115 [XIJ15888.1]
  JNUCC0626_25510 [XIJ10044.1]
  JNUCC0626_03760 [XIJ15252.1]
  JNUCC0626_44045 [XIJ13512.1]
CBM2+CBM2+GH18
  JNUCC0626_35230 [XIJ11857.1]
CBM2+GH18
  JNUCC0626_17055 [XIJ17790.1]
  JNUCC0626_39475 [XIJ12658.1]
  JNUCC0626_41210 [XIJ12987.1]
  JNUCC0626_01745 [XIJ14862.1]
CBM2+GH5+CBM46
  JNUCC0626_03945 [XIJ15285.1]
CBM2+GH6
  JNUCC0626_03835 [XIJ15264.1]
CBM2+PL31
  JNUCC0626_25515 [XIJ10045.1]
CBM3+GHnc
  JNUCC0626_04580 [XIJ15403.1]
CBM4+GH9
  JNUCC0626_11290 [XIJ16686.1]
CBM4+GH9+CBM2
  JNUCC0626_03895 [XIJ15275.1]
CBM6
  JNUCC0626_05065 [XIJ19076.1]
CBM12
  JNUCC0626_06350 [XIJ15748.1]
CBM12+CBM12+GH19
  JNUCC0626_19295 [XIJ18212.1]
CBM13
  JNUCC0626_42130 [XIJ13155.1]
  JNUCC0626_39055 [XIJ12578.1]
  JNUCC0626_42460 [XIJ13218.1]
  JNUCC0626_11320 [XIJ16691.1]
  JNUCC0626_19345 [XIJ18221.1]
  JNUCC0626_02715 [XIJ15053.1]
  JNUCC0626_11895 [XIJ16803.1]
  JNUCC0626_12110 [XIJ16843.1]
  JNUCC0626_17215 [XIJ17821.1]
  JNUCC0626_39760 [XIJ12715.1]
  JNUCC0626_45620 [XIJ13811.1]
CBM13+CBM13+CBM13
  JNUCC0626_13315 [XIJ17072.1]
CBM13+GH55
  JNUCC0626_17040 [XIJ17787.1]
CBM13+GH62
  JNUCC0626_05930 [XIJ15664.1]
CBM13+PL9
  JNUCC0626_07810 [XIJ16023.1]
CBM16+GH18
  JNUCC0626_24180 [XIJ09800.1]
CBM32
  JNUCC0626_45615 [XIJ13810.1]
  JNUCC0626_29655 [XIJ10819.1]
  JNUCC0626_31800 [XIJ11224.1]
CBM32+CBM32
  JNUCC0626_16895 [XIJ17759.1]
CBM32+CBM32+GH16
  JNUCC0626_00980 [XIJ14715.1]
CBM32+CBM32+GH2
  JNUCC0626_12165 [XIJ16853.1]
CBM32+CBM32+GH87
  JNUCC0626_15425 [XIJ17480.1]
  JNUCC0626_15430 [XIJ17481.1]
CBM32+GH158+CBM32
  JNUCC0626_11005 [XIJ16632.1]
CBM32+GH2
  JNUCC0626_04305 [XIJ15351.1]
CBM32+GH29
  JNUCC0626_46365 [XIJ13950.1]
CBM32+GH55
  JNUCC0626_05580 [XIJ15595.1]
  JNUCC0626_11020 [XIJ16635.1]
CBM32+GH8
  JNUCC0626_02535 [XIJ15018.1]
  JNUCC0626_02530 [XIJ15017.1]
CBM32+GH92
  JNUCC0626_40365 [XIJ12826.1]
CBM35+CBM35
  JNUCC0626_49450 [XIJ14519.1]
CBM35+CBM35+CBM35+GH87
  JNUCC0626_11575 [XIJ16740.1]
CBM35+CBM35+GH31
  JNUCC0626_12645 [XIJ16946.1]
CBM35+GH5
  JNUCC0626_18740 [XIJ18110.1]
CBM38+GH32
  JNUCC0626_07305 [XIJ15924.1]
CBM48+GH13
  JNUCC0626_00720 (TreZ) [XIJ14664.1]
  JNUCC0626_00710 (GlgX) [XIJ14662.1]
  JNUCC0626_40945 (GlgB) [XIJ12934.1]
  JNUCC0626_41000 (GlgX) [XIJ12945.1]
CBM50
  JNUCC0626_13845 [XIJ17177.1]
  JNUCC0626_02110 [XIJ14935.1]
  JNUCC0626_16055 [XIJ17601.1]
  JNUCC0626_48560 [XIJ14356.1]
CBM56+GH55
  JNUCC0626_46515 [XIJ13979.1]
CBM57
  JNUCC0626_05595 [XIJ15598.1]
CBM67+CBM67+CBM67+GH78
  JNUCC0626_06940 [XIJ15858.1]
CBM67+GH78
  JNUCC0626_03580 [XIJ15219.1]
CBMnc
  JNUCC0626_45535 [XIJ13795.1]